A KEGG organism pathway
Organism: Lysobacter sp. TY2-98 (Prokaryotes > Bacteria > other Gammaproteobacteria > Lysobacter)
The steps and any description are KEGG's general ones. This genome's genes are matched to them by orthology.

[Reactions]
  UDP-N-acetyl-alpha-D-glucosamine => UDP-N-acetyl-3-(1-carboxyvinyl)-D-glucosamine. Phosphoenolpyruvate + UDP-N-acetyl-alpha-D-glucosamine <=> UDP-N-acetyl-3-(1-carboxyvinyl)-D-glucosamine + Orthophosphate (R00660, EC 2.5.1.7). Catalysed by UDP-N-acetylglucosamine 1-carboxyvinyltransferase: murA (DWG18_03220).
  UDP-N-acetyl-3-(1-carboxyvinyl)-D-glucosamine => UDP-N-acetylmuramate. UDP-N-acetylmuramate + NAD+ <=> UDP-N-acetyl-3-(1-carboxyvinyl)-D-glucosamine + NADH + H+ (R03191, EC 1.3.1.98). Catalysed by UDP-N-acetylmuramate dehydrogenase: DWG18_08295.
  UDP-N-acetylmuramate => UDP-N-acetylmuramoyl-L-alanine. ATP + UDP-N-acetylmuramate + L-Alanine <=> ADP + Orthophosphate + UDP-N-acetylmuramoyl-L-alanine (R03193, EC 6.3.2.8). Catalysed by UDP-N-acetylmuramate--alanine ligase: DWG18_00790.
  UDP-N-acetylmuramoyl-L-alanyl-gamma-D-glutamyl-L-lysine + D-Alanyl-D-alanine => UDPMurNAc(oyl-L-Ala-D-gamma-Glu-L-Lys-D-Ala-D-Ala). ATP + UDP-N-acetylmuramoyl-L-alanyl-gamma-D-glutamyl-L-lysine + D-Alanyl-D-alanine <=> ADP + Orthophosphate + UDPMurNAc(oyl-L-Ala-D-gamma-Glu-L-Lys-D-Ala-D-Ala) (R04573, EC 6.3.2.10). Catalysed by UDP-N-acetylmuramoyl-tripeptide--D-alanyl-D-alanine ligase: DWG18_00770.
  UDPMurNAc(oyl-L-Ala-D-gamma-Glu-L-Lys-D-Ala-D-Ala) + di-trans,poly-cis-Undecaprenyl phosphate => MurAc(oyl-L-Ala-D-gamma-Glu-L-Lys-D-Ala-D-Ala)-diphospho-undecaprenol. UDPMurNAc(oyl-L-Ala-D-gamma-Glu-L-Lys-D-Ala-D-Ala) + di-trans,poly-cis-Undecaprenyl phosphate <=> UMP + MurAc(oyl-L-Ala-D-gamma-Glu-L-Lys-D-Ala-D-Ala)-diphospho-undecaprenol (R05629, EC 2.7.8.13). Catalysed by phospho-N-acetylmuramoyl-pentapeptide-transferase: DWG18_00775.
  MurAc(oyl-L-Ala-D-gamma-Glu-L-Lys-D-Ala-D-Ala)-diphospho-undecaprenol => Undecaprenyl-diphospho-N-acetylmuramoyl-(N-acetylglucosamine)-L-alanyl-gamma-D-glutamyl-L-lysyl-D-alanyl-D-alanine. MurAc(oyl-L-Ala-D-gamma-Glu-L-Lys-D-Ala-D-Ala)-diphospho-undecaprenol + UDP-N-acetyl-alpha-D-glucosamine <=> Undecaprenyl-diphospho-N-acetylmuramoyl-(N-acetylglucosamine)-L-alanyl-gamma-D-glutamyl-L-lysyl-D-alanyl-D-alanine + UDP (R05662, EC 2.4.1.227). Catalysed by UDP-N-acetylglucosamine--N-acetylmuramyl-(pentapeptide) pyrophosphoryl-undecaprenol N-acetylglucosamine transferase: murG (DWG18_00785).
  UDP-N-acetylmuramoyl-L-alanyl-D-glutamate => UDP-N-acetylmuramoyl-L-alanyl-gamma-D-glutamyl-meso-2,6-diaminopimelate. ATP + UDP-N-acetylmuramoyl-L-alanyl-D-glutamate + meso-2,6-Diaminoheptanedioate <=> ADP + Orthophosphate + UDP-N-acetylmuramoyl-L-alanyl-gamma-D-glutamyl-meso-2,6-diaminopimelate (R02788, EC 6.3.2.13). Catalysed by UDP-N-acetylmuramoyl-L-alanyl-D-glutamate--2,6-diaminopimelate ligase: DWG18_00765.
  UDP-N-acetylmuramoyl-L-alanyl-gamma-D-glutamyl-meso-2,6-diaminopimelate + D-Alanyl-D-alanine => UDP-N-acetylmuramoyl-L-alanyl-D-glutamyl-6-carboxy-L-lysyl-D-alanyl-D-alanine. ATP + UDP-N-acetylmuramoyl-L-alanyl-gamma-D-glutamyl-meso-2,6-diaminopimelate + D-Alanyl-D-alanine <=> ADP + Orthophosphate + UDP-N-acetylmuramoyl-L-alanyl-D-glutamyl-6-carboxy-L-lysyl-D-alanyl-D-alanine (R04617, EC 6.3.2.10). Catalysed by UDP-N-acetylmuramoyl-tripeptide--D-alanyl-D-alanine ligase: DWG18_00770.
  UDP-N-acetylmuramoyl-L-alanyl-D-glutamyl-6-carboxy-L-lysyl-D-alanyl-D-alanine + di-trans,poly-cis-Undecaprenyl phosphate => Undecaprenyl-diphospho-N-acetylmuramoyl-L-alanyl-D-glutamyl-meso-2,6-diaminopimeloyl-D-alanyl-D-alanine. UDP-N-acetylmuramoyl-L-alanyl-D-glutamyl-6-carboxy-L-lysyl-D-alanyl-D-alanine + di-trans,poly-cis-Undecaprenyl phosphate <=> UMP + Undecaprenyl-diphospho-N-acetylmuramoyl-L-alanyl-D-glutamyl-meso-2,6-diaminopimeloyl-D-alanyl-D-alanine (R05630, EC 2.7.8.13). Catalysed by phospho-N-acetylmuramoyl-pentapeptide-transferase: DWG18_00775.
  Undecaprenyl-diphospho-N-acetylmuramoyl-L-alanyl-D-glutamyl-meso-2,6-diaminopimeloyl-D-alanyl-D-alanine => Undecaprenyl-diphospho-N-acetylmuramoyl-(N-acetylglucosamine)-L-alanyl-D-glutamyl-meso-2,6-diaminopimeloyl-D-alanyl-D-alanine. Undecaprenyl-diphospho-N-acetylmuramoyl-L-alanyl-D-glutamyl-meso-2,6-diaminopimeloyl-D-alanyl-D-alanine + UDP-N-acetyl-alpha-D-glucosamine <=> Undecaprenyl-diphospho-N-acetylmuramoyl-(N-acetylglucosamine)-L-alanyl-D-glutamyl-meso-2,6-diaminopimeloyl-D-alanyl-D-alanine + UDP (R05032, EC 2.4.1.227). Catalysed by UDP-N-acetylglucosamine--N-acetylmuramyl-(pentapeptide) pyrophosphoryl-undecaprenol N-acetylglucosamine transferase: murG.
  UDP-N-acetylmuramoyl-L-alanine => UDP-N-acetyl-alpha-D-muramoyl-L-alanyl-L-glutamate. ATP + UDP-N-acetylmuramoyl-L-alanine + L-Glutamate <=> ADP + Orthophosphate + UDP-N-acetyl-alpha-D-muramoyl-L-alanyl-L-glutamate (R12272, EC 6.3.2.53). Catalysed by UDP-N-acetylmuramoyl-L-alanine---L-glutamate ligase: DWG18_03455.
  UDP-N-acetyl-alpha-D-muramoyl-L-alanyl-L-glutamate => UDP-N-acetylmuramoyl-L-alanyl-D-glutamate. ATP + UDP-N-acetyl-alpha-D-muramoyl-L-alanyl-L-glutamate + H2O <=> AMP + Diphosphate + UDP-N-acetylmuramoyl-L-alanyl-D-glutamate (R12271, EC 5.1.1.23). Catalysed by UDP-N-acetyl-alpha-D-muramoyl-L-alanyl-L-glutamate epimerase: DWG18_03450.
  UDP-N-acetyl-3-(1-carboxyvinyl)-D-glucosamine => UDP-N-acetylmuramate. UDP-N-acetylmuramate + NADP+ <=> UDP-N-acetyl-3-(1-carboxyvinyl)-D-glucosamine + NADPH + H+ (R03192, EC 1.3.1.98). Catalysed by UDP-N-acetylmuramate dehydrogenase: DWG18_08295.
  D-Alanine <=> D-Alanyl-D-alanine. ATP + 2 D-Alanine <=> ADP + Orthophosphate + D-Alanyl-D-alanine (R01150, EC 6.3.2.4). Catalysed by D-alanine-D-alanine ligase: DWG18_00795.
  trans,trans-Farnesyl diphosphate => di-trans,poly-cis-Undecaprenyl diphosphate. trans,trans-Farnesyl diphosphate + 8 Isopentenyl diphosphate <=> di-trans,poly-cis-Undecaprenyl diphosphate + 8 Diphosphate (R06447, EC 2.5.1.31). Catalysed by undecaprenyl diphosphate synthase: uppS (DWG18_04265).
  di-trans,poly-cis-Undecaprenyl diphosphate => di-trans,poly-cis-Undecaprenyl phosphate. di-trans,poly-cis-Undecaprenyl diphosphate + H2O <=> di-trans,poly-cis-Undecaprenyl phosphate + Orthophosphate (R05627, EC 3.6.1.27). Catalysed by undecaprenyl-diphosphatase: DWG18_14170.

[Other genes on the map]
  DWG18_02975: monofunctional biosynthetic peptidoglycan transglycosylase [K03814; EC 2.4.99.28]
  DWG18_01750: penicillin-binding protein 1A [K05366; EC 2.4.99.28, 3.4.16.4]
  DWG18_14635: PBP1A family penicillin-binding protein [K05366; EC 2.4.99.28, 3.4.16.4]
  mrcB (DWG18_01430): penicillin-binding protein 1B [K05365; EC 2.4.99.28, 3.4.16.4]
  pbpC (DWG18_06030): penicillin-binding protein 1C [K05367; EC 2.4.99.28]
  mrdA (DWG18_15015): penicillin-binding protein 2 [K05515; EC 3.4.16.4]
  DWG18_00760: penicillin-binding protein 2 [K03587; EC 3.4.16.4]
  DWG18_12095: D-alanyl-D-alanine carboxypeptidase [K07258; EC 3.4.16.4]
  DWG18_08905: D-alanyl-D-alanine carboxypeptidase family protein [K07260; EC 3.4.17.14]

This pathway is Peptidoglycan biosynthesis - Lysobacter sp. TY2-98.
KEGG pathway lyt00550
Class: Metabolism > Glycan biosynthesis and metabolism
